Lipopolysaccharide Biosynthesis / Recycling in Planococcus antarcticus DSM 14505
Subsystem of EMBL GEMs Planococcus antarcticus DSM 14505, a genome-scale metabolic model of Planococcus antarcticus DSM 14505. It holds 4 reactions.
The model file names no subsystems; reactions are grouped by the subsystem or pathway that their identifiers have in BiGG, VMH, KEGG or MetaCyc, so a group may be only a fragment of its pathway.

1. Galactosyltransferase LPS O antigen biosynthesis
   Undecaprenyl phosphate + UDPgalactose -> UMP + Undecaprenyl-diphosphate-galactose  (cytosol)

2. Rhamnosyl transferase LPS O antigen biosynthesis
   DTDP-L-rhamnose + Undecaprenyl-diphosphate-galactose -> DTDP + H+ + Undecaprenyl-diphosphate-galactose-rhamnose  (cytosol)

3. Mannosyl transferase LPS O antigen biosynthesis
   GDP-D-mannose + Undecaprenyl-diphosphate-galactose-rhamnose -> GDP + H+ + Undecaprenyl-diphosphate-galactose-rhamnose-mannose  (cytosol)

4. Abequosyl transferase LPS O antigen biosynthesis
   Undecaprenyl-diphosphate-galactose-rhamnose-mannose + CDP-abequose -> CDP + H+ + Undecaprenyl diphosphate galactose-rhamnose-mannose-abequose  (cytosol)